Organism: Calamus simplicifolius
Source: MapMan bin assignment (PLAZA 5.0)

Genes assigned to this bin (2):
- CALSI_Maker00003650
- CALSI_Maker00022788

MapMan bin: Photosynthesis > photophosphorylation > photosystem II > assembly > stabilizing factor (Psb33)
Identifier: 1.1.1.3.13
Parent bin: Photosynthesis > photophosphorylation > photosystem II > assembly
